Fatty acids biosynthesis in Candidatus Nealsonbacteria bacterium DGGOD1a

Genome GCA_022530585.1 (Other_Bacteria); 4 of 15 orthologous groups present.

- AccB, Biotin carboxyl carrier protein (COG0511): L7H18_05240 (UMX47812.1, 128 aa)
- FabG, 3-oxoacyl-[acyl-carrier-protein] reductase (COG1028; EC 1.1.1.100): L7H18_05275 (UMX47819.1, 250 aa)
  a (3R)-hydroxyacyl-[ACP] + NADP(+) = a 3-oxoacyl-[ACP] + NADPH + H(+)
- FabA, 3-hydroxymyristoyl/3-hydroxydecanoyl-[acyl carrier protein] dehydratase (COG0764; EC 4.2.1.59): L7H18_05265 (UMX47817.1, 508 aa)
  a (3R)-hydroxyacyl-[ACP] = a (2E)-enoyl-[ACP] + H2O
- PaaJ, Acetyl-CoA acetyltransferase (COG0183; EC 2.3.1.9): L7H18_05305 (UMX47825.1, 380 aa)
  2 acetyl-CoA = acetoacetyl-CoA + CoA
Not found in this genome: AccA (COG0825), AccC (COG0439), AccD (COG0777), FabD (COG0331), FabH (COG0332), FabI (COG0623), FabB (COG0304), FadB (COG1250), CaiD (COG1024), CaiA (COG1960), AcpP (COG0236)
